Organism: Putridiphycobacter roseus. Proteins placed by automatic annotation (unreviewed entries).

Sub-pathway: 1,4-dihydroxy-2-naphthoate from chorismate
Step 2 of 7: 2-succinyl-5-enolpyruvyl-6-hydroxy-3-cyclohexene-1-carboxylic-acid synthase (EC 2.2.1.9). Genes: menD (DNU06_11375, A0A2W1MZY9)
  isochorismate + 2-oxoglutarate + H(+) = 5-enolpyruvoyl-6-hydroxy-2-succinyl-cyclohex-3-ene-1-carboxylate + CO2 [RHEA:25593]
Step 6 of 7: 1,4-dihydroxy-2-naphthoyl-CoA synthase (EC 4.1.3.36). Genes: menB (DNU06_03065, A0A2W1N3S3)
  2-succinylbenzoyl-CoA + H(+) = 1,4-dihydroxy-2-naphthoyl-CoA + H2O [RHEA:26562]

Pathway: 1,4-dihydroxy-2-naphthoate biosynthesis (quinol/quinone metabolism) in Putridiphycobacter roseus.
